Organism: secondary endosymbiont of Ctenarytaina eucalypti. Proteins placed by automatic annotation (unreviewed entries).

Sub-pathway: CMP-3-deoxy-D-manno-octulosonate from 3-deoxy-D-manno-octulosonate and CTP
Step 1 of 1: 3-deoxy-manno-octulosonate cytidylyltransferase (EC 2.7.7.38). Genes: kdsB (A359_05070, J3Z3V3)
  3-deoxy-alpha-D-manno-oct-2-ulosonate + CTP = CMP-3-deoxy-beta-D-manno-octulosonate + diphosphate [RHEA:23448]

Pathway: CMP-3-deoxy-D-manno-octulosonate biosynthesis (nucleotide-sugar biosynthesis) in secondary endosymbiont of Ctenarytaina eucalypti.
